L-isoleucine biosynthesis in Brevibacterium jeotgali

Class: Amino-acid biosynthesis. Proteins placed by automatic annotation (unreviewed entries).

Sub-pathway: 2-oxobutanoate from L-threonine
Step 1 of 1: threonine ammonia-lyase (EC 4.3.1.19). Genes: ilvA (BJEO58_00299, A0A2H1L1C4)
  L-threonine = 2-oxobutanoate + NH4(+) [RHEA:22108]

Sub-pathway: L-isoleucine from 2-oxobutanoate
Step 1 of 4: acetolactate synthase (EC 2.2.1.6). Genes: BJEO58_00781 (A0A2H1L2S7), BJEO58_00782 (A0A2H1L2Z9)
  2 pyruvate + H(+) = (2S)-2-acetolactate + CO2 [RHEA:25249]
Step 2 of 4: ketol-acid reductoisomerase (NADP(+)) (EC 1.1.1.86); ketol-acid reductoisomerase [NAD(P)(+)] (EC 1.1.1.383). Genes: ilvC (BJEO58_00783, A0A2H1L317)
  (2R)-2,3-dihydroxy-3-methylbutanoate + NADP(+) = (2S)-2-acetolactate + NADPH + H(+) [RHEA:22068]
  (2R,3R)-2,3-dihydroxy-3-methylpentanoate + NADP(+) = (S)-2-ethyl-2-hydroxy-3-oxobutanoate + NADPH + H(+) [RHEA:13493]
Step 3 of 4: dihydroxy-acid dehydratase (EC 4.2.1.9). Genes: ilvD (BJEO58_00770, A0A2H1L2Q0)
  (2R,3R)-2,3-dihydroxy-3-methylpentanoate = (S)-3-methyl-2-oxopentanoate + H2O [RHEA:27694]
  (2R)-2,3-dihydroxy-3-methylbutanoate = 3-methyl-2-oxobutanoate + H2O [RHEA:24809]
Step 4 of 4: branched-chain-amino-acid transaminase (EC 2.6.1.42). Genes: BJEO58_00802 (A0A2H1L315)
  L-isoleucine + 2-oxoglutarate = (S)-3-methyl-2-oxopentanoate + L-glutamate [RHEA:24801]
  L-valine + 2-oxoglutarate = 3-methyl-2-oxobutanoate + L-glutamate [RHEA:24813]
  L-leucine + 2-oxoglutarate = 4-methyl-2-oxopentanoate + L-glutamate [RHEA:18321]
